Organism: Streptococcus minor. Proteins placed by automatic annotation (unreviewed entries).

Sub-pathway: XMP from xanthine
Step 1 of 1: xanthine phosphoribosyltransferase (EC 2.4.2.22). Genes: xpt (EII38_01210, A0A3P1VJ16)
  XMP + diphosphate = xanthine + 5-phospho-alpha-D-ribose 1-diphosphate [RHEA:10800]

Pathway: XMP biosynthesis via salvage pathway (purine metabolism) in Streptococcus minor.
